Glutamate metabolism in Rhizobium giardinii bv giardinii H152
Subsystem of AGORA2 Rhizobium giardinii bv giardinii H152, a genome-scale metabolic model of Rhizobium giardinii bv giardinii H152, version 2.01. It holds 10 reactions and 21 genes.

reaction | equation | compartment | EC | gene rule | PMID
P5CD: 1-pyrroline-5-carboxylate dehydrogenase | 1-Pyrroline-5-carboxylate + 2 H2O + NAD+ => L-glutamate + H+ + NADH | cytosol | 1.5.1.12 | A3AY_RS0101870 | -
ABTAr: 4-aminobutyrate transaminase | 4-Aminobutanoate + 2-Oxoglutarate <=> L-glutamate + Succinic semialdehyde | cytosol | 2.6.1.19 | A3AY_RS0118790 or A3AY_RS0130190 or A3AY_RS0110550 or A3AY_RS0125465 or A3AY_RS0127985 | -
GLNS: Glutamine Synthetase | ATP + L-glutamate + Ammonium => ADP + L-glutamine + H+ + phosphate | cytosol | 6.3.1.2 | (A3AY_RS0123140 or A3AY_RS0106050) or A3AY_RS0102655 | -
GLUN: glutaminase | L-glutamine + H2O => L-glutamate + Ammonium | cytosol | 1.4.1.13, 1.4.7.1, 3.5.1.2, 3.5.1.38, 4.3.3.6, 6.3.4.2, 6.3.5.2, 6.3.5.4, 6.3.5.5 | A3AY_RS0105570 or A3AY_RS0105235 | -
GLUDxi: glutamate dehydrogenase (NAD) | L-glutamate + H2O + NAD+ => 2-Oxoglutarate + H+ + NADH + Ammonium | cytosol | 1.4.1.4 | A3AY_RS0124775 or (A3AY_RS0110435 or A3AY_RS37845) | -
ALATA_D: D-alanine transaminase | 2-Oxoglutarate + D-alanine <=> D-Glutamate + Pyruvate | cytosol | 2.6.1.21 | A3AY_RS0108010 | -
GLUR: glutamate racemase | D-Glutamate <=> L-glutamate | cytosol | 5.1.1.3 | A3AY_RS0121115 or A3AY_RS0105555 | -
GLUDy: glutamate dehydrogenase (NADP) | L-glutamate + H2O + NADP+ <=> 2-Oxoglutarate + H+ + NADPH + Ammonium | cytosol | 1.4.1.4 | A3AY_RS37845 or A3AY_RS0110435 | -
GLUOX: L-Glutamate:NADP+ oxidoreductase (transaminating) | 2 L-glutamate + NADP+ <=> 2-Oxoglutarate + L-glutamine + H+ + NADPH | cytosol | 1.4.1.13 | A3AY_RS0122445 and (A3AY_RS0122455 or A3AY_RS0132930 or A3AY_RS0123145) | -
PUTA3: 1-pyrroline-5-carboxylate dehydrogenase | L-Glutamate 5-semialdehyde + H2O + NAD+ => L-glutamate + 2 H+ + NADH | cytosol | 1.5.1.12 | A3AY_RS0101870 | -